Nitrogen metabolism in Jeotgalibacillus campisalis SF 57
Subsystem of EMBL GEMs Jeotgalibacillus campisalis SF 57, a genome-scale metabolic model of Jeotgalibacillus campisalis SF 57. It holds 4 reactions and 1 gene.
The model file names no subsystems; reactions are grouped by the subsystem or pathway that their identifiers have in BiGG, VMH, KEGG or MetaCyc, so a group may be only a fragment of its pathway.

1. Nitrate reductase (Menaquinol-8) (periplasm), EC 1.7.99.4
   Menaquinol 8 [cytosol] + Nitrate [periplasm] → Menaquinone 8 [cytosol] + H2O [periplasm] + Nitrite [periplasm]

2. Nitrite Reductase (Ubiquinole-8, periplasm)
   3 Ubiquinol-8 [cytosol] + 2 H+ [periplasm] + Nitrite [periplasm] → 3 Ubiquinone-8 [cytosol] + 2 H2O [periplasm] + Ammonium [periplasm]

3. Nitric oxide dioxygenase, EC 1.14.12.17
   NADH + 2 Nitric oxide + 2 O2 → H+ + NAD+ + 2 Nitrate  (cytosol)
   Genes: WP_041055560.1

4. Nitric oxide dioxygenase, EC 1.14.12.17
   NADPH + 2 Nitric oxide + 2 O2 → H+ + NADP+ + 2 Nitrate  (cytosol)
   Genes: WP_041055560.1